beta-Alanine metabolism - Chitinibacter fontanus
KEGG pathway cfon00410
Organism: Chitinibacter fontanus (Prokaryotes > Bacteria > Betaproteobacteria > Chitinibacter)
Projected from a reference pathway through KEGG orthologs, so not all of it need apply to this organism.
Only part of this genome's gene assignments is listed here.
Class: Metabolism > Metabolism of other amino acids

Reactions:
* L-Aspartate => beta-Alanine. L-Aspartate <=> beta-Alanine + CO2 (R00489, EC 4.1.1.11). Catalysed by aspartate 1-decarboxylase: HZU75_10120.
